A KEGG organism pathway
Organism: Streptomyces tanashiensis (Prokaryotes > Bacteria > Actinomycetota > Streptomyces)
Projected from a reference pathway through KEGG orthologs, so not all of it need apply to this organism.

Reaction sequence 1
1. L-Glutamate => L-Glutamyl-tRNA(Glu). tRNA(Glu) + L-Glutamate + ATP <=> L-Glutamyl-tRNA(Glu) + Diphosphate + AMP (R05578, EC 6.1.1.17). Catalysed by glutamyl-tRNA synthetase: LDH80_11470, gltX (LDH80_12505).
2. L-Glutamyl-tRNA(Glu) => (S)-4-Amino-5-oxopentanoate. L-Glutamyl-tRNA(Glu) + NADPH + H+ <=> (S)-4-Amino-5-oxopentanoate + tRNA(Glu) + NADP+ (R04109, EC 1.2.1.70). Catalysed by glutamyl-tRNA reductase: LDH80_22675, hemA (LDH80_11415).
3. (S)-4-Amino-5-oxopentanoate => 5-Aminolevulinate. 5-Aminolevulinate <=> (S)-4-Amino-5-oxopentanoate (R02272, EC 5.4.3.8). Catalysed by glutamate-1-semialdehyde 2,1-aminomutase: hemL (LDH80_22815), LDH80_04850, hemL (LDH80_11405).
4. 5-Aminolevulinate => Porphobilinogen. 2 5-Aminolevulinate <=> Porphobilinogen + 2 H2O (R00036, EC 4.2.1.24). Catalysed by porphobilinogen synthase: hemB (LDH80_22690), hemB (LDH80_11420).
5. Porphobilinogen => Hydroxymethylbilane. 4 Porphobilinogen + H2O <=> Hydroxymethylbilane + 4 Ammonia (R00084, EC 2.5.1.61). Catalysed by hydroxymethylbilane synthase: hemC (LDH80_22680).
6. Hydroxymethylbilane => Uroporphyrinogen III. Hydroxymethylbilane <=> Uroporphyrinogen III + H2O (R03165, EC 4.2.1.75). Catalysed by uroporphyrinogen-III synthase: LDH80_24715; uroporphyrinogen III methyltransferase / synthase: LDH80_22685.
7. Uroporphyrinogen III => Coproporphyrinogen III. Uroporphyrinogen III <=> Coproporphyrinogen III + 4 CO2 (R03197, EC 4.1.1.37). Catalysed by uroporphyrinogen decarboxylase: hemE (LDH80_10110).
8. Coproporphyrinogen III => Protoporphyrinogen IX. Coproporphyrinogen III + 2 S-Adenosyl-L-methionine <=> Protoporphyrinogen IX + 2 CO2 + 2 L-Methionine + 2 5'-Deoxyadenosine (R06895, EC 1.3.98.3). Catalysed by oxygen-independent coproporphyrinogen III oxidase: LDH80_07645.
9. Protoporphyrinogen IX => Protoporphyrin. Protoporphyrinogen IX + 3 Oxygen <=> Protoporphyrin + 3 Hydrogen peroxide (R03222, EC 1.3.3.4). Catalysed by protoporphyrinogen/coproporphyrinogen III oxidase: hemG (LDH80_10090).
10. Protoporphyrin => Heme. Protoporphyrin + Fe2+ <=> Heme + 2 H+ (R00310, EC 4.98.1.1). Catalysed by protoporphyrin/coproporphyrin ferrochelatase: LDH80_11015.

Reaction sequence 2
1. Cob(II)yrinate a,c diamide => Adenosyl cobyrinate a,c diamide. 2 ATP + 2 Cob(II)yrinate a,c diamide + [Reduced NADPH---hemoprotein reductase] <=> 2 Triphosphate + 2 Adenosyl cobyrinate a,c diamide + [Oxidized NADPH---hemoprotein reductase] (R12184, EC 2.5.1.17). Catalysed by cob(I)alamin adenosyltransferase: LDH80_13360; cob(I)alamin adenosyltransferase: cobO (LDH80_30020).
2. Adenosyl cobyrinate a,c diamide => Adenosyl cobyrinate hexaamide. Adenosyl cobyrinate a,c diamide + 4 L-Glutamine + 4 ATP + 4 H2O <=> Adenosyl cobyrinate hexaamide + 4 L-Glutamate + 4 Orthophosphate + 4 ADP (R05225, EC 6.3.5.10). Catalysed by adenosylcobyric acid synthase: LDH80_30030.
3. Adenosyl cobyrinate hexaamide => Adenosyl cobinamide. ATP + Adenosyl cobyrinate hexaamide + (R)-1-Aminopropan-2-ol <=> ADP + Orthophosphate + Adenosyl cobinamide (R07302, EC 6.3.1.10). Catalysed by adenosylcobinamide-phosphate synthase: LDH80_30035.
4. Adenosyl cobinamide => Adenosyl cobinamide phosphate. Adenosyl cobinamide + ATP <=> Adenosyl cobinamide phosphate + ADP (R05221, EC 2.7.1.156). Catalysed by adenosylcobinamide kinase / adenosylcobinamide-phosphate guanylyltransferase: LDH80_28390. Alternatively: Adenosyl cobinamide + GTP <=> Adenosyl cobinamide phosphate + GDP (R06558, EC 2.7.1.156). Catalysed by adenosylcobinamide kinase / adenosylcobinamide-phosphate guanylyltransferase: LDH80_28390.
* Alternative to steps 3-4: Adenosyl cobyrinate hexaamide => Adenosyl cobinamide phosphate. Adenosyl cobyrinate hexaamide + D-1-Aminopropan-2-ol O-phosphate + ATP <=> Adenosyl cobinamide phosphate + ADP + Orthophosphate (R06529, EC 6.3.1.10). Catalysed by adenosylcobinamide-phosphate synthase: LDH80_30035.
5. Adenosyl cobinamide phosphate => Adenosine-GDP-cobinamide. Adenosyl cobinamide phosphate + GTP <=> Adenosine-GDP-cobinamide + Diphosphate (R05222, EC 2.7.7.62). Catalysed by adenosylcobinamide kinase / adenosylcobinamide-phosphate guanylyltransferase: LDH80_28390.
6. New starting compound: Dimethylbenzimidazole => N1-(5-Phospho-alpha-D-ribosyl)-5,6-dimethylbenzimidazole. Nicotinate D-ribonucleotide + Dimethylbenzimidazole <=> Nicotinate + N1-(5-Phospho-alpha-D-ribosyl)-5,6-dimethylbenzimidazole + H+ (R04148, EC 2.4.2.21). Catalysed by nicotinate-nucleotide--dimethylbenzimidazole phosphoribosyltransferase: cobT (LDH80_28385), cobT (LDH80_31760).
7. N1-(5-Phospho-alpha-D-ribosyl)-5,6-dimethylbenzimidazole => alpha-Ribazole. N1-(5-Phospho-alpha-D-ribosyl)-5,6-dimethylbenzimidazole + H2O <=> alpha-Ribazole + Orthophosphate (R04594, EC 3.1.3.73). Catalysed by ribonuclease H / adenosylcobalamin/alpha-ribazole phosphatase: LDH80_27765.
8. Adenosine-GDP-cobinamide + alpha-Ribazole => Cobamide coenzyme. Cobamide coenzyme + GMP <=> Adenosine-GDP-cobinamide + alpha-Ribazole (R05223, EC 2.7.8.26). Catalysed by adenosylcobinamide-GDP ribazoletransferase: cobS (LDH80_28365).

Reaction sequence 3
1. L-Glutamyl-tRNA(Glu) => (S)-4-Amino-5-oxopentanoate. Reaction R04109 (LDH80_22675, hemA), as in step 2 of reaction sequence 1.
2. (S)-4-Amino-5-oxopentanoate => 5-Aminolevulinate. Reaction R02272 (hemL, LDH80_04850), as in step 3 of reaction sequence 1.
3. 5-Aminolevulinate => Porphobilinogen. Reaction R00036 (hemB), as in step 4 of reaction sequence 1.
4. Porphobilinogen => Hydroxymethylbilane. Reaction R00084 (hemC), as in step 5 of reaction sequence 1.
5. Hydroxymethylbilane => Uroporphyrinogen III. Reaction R03165 (LDH80_24715, LDH80_22685), as in step 6 of reaction sequence 1.
6. Uroporphyrinogen III => Coproporphyrinogen III. Reaction R03197 (hemE), as in step 7 of reaction sequence 1.
7. Coproporphyrinogen III => Coproporphyrin III. Coproporphyrinogen III + 3 Oxygen <=> Coproporphyrin III + 3 Hydrogen peroxide (R04178, EC 1.3.3.15). Catalysed by protoporphyrinogen/coproporphyrinogen III oxidase: hemG.
8. Coproporphyrin III => Fe-coproporphyrin III. Fe-coproporphyrin III + 2 H+ <=> Coproporphyrin III + Fe2+ (R11329, EC 4.99.1.9). Catalysed by protoporphyrin/coproporphyrin ferrochelatase: LDH80_11015.
9. Fe-coproporphyrin III => Heme. Fe-coproporphyrin III + 2 Hydrogen peroxide <=> Heme + 2 CO2 + 4 H2O (R11522, EC 1.3.98.5). Catalysed by hydrogen peroxide-dependent heme synthase: LDH80_10085.

Reaction sequence 4
1. L-Glutamyl-tRNA(Glu) => (S)-4-Amino-5-oxopentanoate. Reaction R04109 (LDH80_22675, hemA), as in step 2 of reaction sequence 1.
2. (S)-4-Amino-5-oxopentanoate => 5-Aminolevulinate. Reaction R02272 (hemL, LDH80_04850), as in step 3 of reaction sequence 1.
3. 5-Aminolevulinate => Porphobilinogen. Reaction R00036 (hemB), as in step 4 of reaction sequence 1.
4. Porphobilinogen => Hydroxymethylbilane. Reaction R00084 (hemC), as in step 5 of reaction sequence 1.
5. Hydroxymethylbilane => Uroporphyrinogen III. Reaction R03165 (LDH80_24715, LDH80_22685), as in step 6 of reaction sequence 1.
6. Uroporphyrinogen III => Precorrin 2. 2 S-Adenosyl-L-methionine + Uroporphyrinogen III <=> 2 S-Adenosyl-L-homocysteine + Precorrin 2 (R03194, EC 2.1.1.107). Catalysed by uroporphyrin-III C-methyltransferase / precorrin-2 dehydrogenase / sirohydrochlorin ferrochelatase: cobA (LDH80_31765); uroporphyrinogen III methyltransferase / synthase: LDH80_22685.
7. Precorrin 2 => Sirohydrochlorin. Precorrin 2 + NAD+ <=> Sirohydrochlorin + NADH + H+ (R03947, EC 1.3.1.76). Catalysed by uroporphyrin-III C-methyltransferase / precorrin-2 dehydrogenase / sirohydrochlorin ferrochelatase: cobA.
8. Sirohydrochlorin => Siroheme. Siroheme + 2 H+ <=> Fe2+ + Sirohydrochlorin (R02864, EC 4.99.1.4). Catalysed by uroporphyrin-III C-methyltransferase / precorrin-2 dehydrogenase / sirohydrochlorin ferrochelatase: cobA.

Reaction sequence 5 (genes listed for only part of it)
1. Uroporphyrinogen III => Precorrin 2. Reaction R03194 (cobA, LDH80_22685), as in step 6 of reaction sequence 4.
2. Precorrin 2 => Precorrin 3A. S-Adenosyl-L-methionine + Precorrin 2 <=> S-Adenosyl-L-homocysteine + Precorrin 3A + H+ (R03948, EC 2.1.1.130). Catalysed by precorrin-2 C20-methyltransferase / precorrin-3B C17-methyltransferase: cobJ (LDH80_20965).
3. Precorrin 3A => Precorrin 3B. Precorrin 3A + Oxygen + NADH + H+ <=> Precorrin 3B + NAD+ + H2O (R05217, EC 1.14.13.83). Catalysed by precorrin-3B synthase: LDH80_20975.
4. Precorrin 3B => Precorrin 4. S-Adenosyl-L-methionine + Precorrin 3B <=> S-Adenosyl-L-homocysteine + Precorrin 4 (R05180, EC 2.1.1.131). Catalysed by precorrin-2 C20-methyltransferase / precorrin-3B C17-methyltransferase: cobJ.
5. Precorrin 4 => Precorrin 5. S-Adenosyl-L-methionine + Precorrin 4 <=> S-Adenosyl-L-homocysteine + Precorrin 5 (R05181, EC 2.1.1.133). Catalysed by precorrin-4/cobalt-precorrin-4 C11-methyltransferase: cobM (LDH80_20940).
6. Precorrin 5 => Precorrin 6X. Reaction R05219. No gene is listed for this step.
7. Precorrin 6X => Precorrin 6Y. Precorrin 6Y + NADP+ <=> Precorrin 6X + NADPH + H+ (R05150, EC 1.3.1.54). Catalysed by precorrin-6A/cobalt-precorrin-6A reductase: LDH80_20955.
8. Precorrin 6Y => Precorrin 8X. 2 S-Adenosyl-L-methionine + Precorrin 6Y <=> 2 S-Adenosyl-L-homocysteine + Precorrin 8X + CO2 (R05149, EC 2.1.1.132). Catalysed by precorrin-6B C5,15-methyltransferase / cobalt-precorrin-6B C5,C15-methyltransferase: cbiE (LDH80_20935), cbiE (LDH80_31755).
9. Precorrin 8X <=> Hydrogenobyrinate (R05177, EC 5.4.99.61). Catalysed by precorrin-8X/cobalt-precorrin-8 methylmutase: LDH80_20970.
10. Hydrogenobyrinate => Hydrogenobyrinate a,c diamide. Hydrogenobyrinate + 2 L-Glutamine + 2 ATP + 2 H2O <=> Hydrogenobyrinate a,c diamide + 2 Orthophosphate + 2 L-Glutamate + 2 ADP (R05224, EC 6.3.5.9). Catalysed by cobyrinic acid a,c-diamide synthase: LDH80_30015.
11. Hydrogenobyrinate a,c diamide => Cob(II)yrinate a,c diamide. Hydrogenobyrinate a,c diamide + Cobalt ion + ATP + H2O <=> Cob(II)yrinate a,c diamide + Orthophosphate + ADP + H+ (R05227, EC 6.6.1.2). Catalysed by cobaltochelatase CobN: cobN (LDH80_20980).

Further reactions
* Cobalt-sirohydrochlorin => Cobalt-factor III. Cobalt-sirohydrochlorin + S-Adenosyl-L-methionine <=> Cobalt-factor III + S-Adenosyl-L-homocysteine (R05808, EC 2.1.1.151). Catalysed by precorrin-2 C20-methyltransferase / precorrin-3B C17-methyltransferase: cobJ.
* Cobalt-precorrin 4 => Cobalt-precorrin 5A. Cobalt-precorrin 4 + S-Adenosyl-L-methionine <=> Cobalt-precorrin 5A + S-Adenosyl-L-homocysteine (R05810, EC 2.1.1.271). Catalysed by precorrin-4/cobalt-precorrin-4 C11-methyltransferase: cobM.
* Cobalt-precorrin 5B => Cobalt-precorrin 6. Cobalt-precorrin 5B + S-Adenosyl-L-methionine <=> Cobalt-precorrin 6 + S-Adenosyl-L-homocysteine (R07773, EC 2.1.1.195). Catalysed by cobalt-precorrin-5B (C1)-methyltransferase: LDH80_20950.
* Cobalt-precorrin 6 => Cobalt-dihydro-precorrin 6. Cobalt-precorrin 6 + NADH + H+ <=> Cobalt-dihydro-precorrin 6 + NAD+ (R05812, EC 1.3.1.106). Catalysed by precorrin-6A/cobalt-precorrin-6A reductase: LDH80_20955.
* Cobalt-dihydro-precorrin 6 => Cobalt-precorrin 7. Cobalt-dihydro-precorrin 6 + S-Adenosyl-L-methionine <=> Cobalt-precorrin 7 + S-Adenosyl-L-homocysteine + CO2 (R07774, EC 2.1.1.196). Catalysed by precorrin-6B C5,15-methyltransferase / cobalt-precorrin-6B C5,C15-methyltransferase: cbiE.
* Cobalt-precorrin 7 => Cobalt-precorrin 8. Cobalt-precorrin 7 + S-Adenosyl-L-methionine <=> Cobalt-precorrin 8 + S-Adenosyl-L-homocysteine (R07775, EC 2.1.1.289). Catalysed by precorrin-6B C5,15-methyltransferase / cobalt-precorrin-6B C5,C15-methyltransferase: cbiE.
* Cobalt-precorrin 8 <=> Cobyrinate (R05814, EC 5.4.99.60). Catalysed by precorrin-8X/cobalt-precorrin-8 methylmutase: LDH80_20970.
* Cobyrinate => Cob(II)yrinate a,c diamide. Cobyrinate + 2 L-Glutamine + 2 ATP + 2 H2O <=> Cob(II)yrinate a,c diamide + 2 L-Glutamate + 2 ADP + 2 Orthophosphate (R05815, EC 6.3.5.11). Catalysed by cobyrinic acid a,c-diamide synthase: LDH80_30015.
* Cob(I)yrinate a,c diamide => Adenosyl cobyrinate a,c diamide. Cob(I)yrinate a,c diamide + ATP <=> Adenosyl cobyrinate a,c diamide + Triphosphate (R05220, EC 2.5.1.17). Catalysed by cob(I)alamin adenosyltransferase: LDH80_13360; cob(I)alamin adenosyltransferase: cobO.
* Uroporphyrinogen I => Coproporphyrinogen I. Uroporphyrinogen I <=> Coproporphyrinogen I + 4 CO2 (R04972, EC 4.1.1.37). Catalysed by uroporphyrinogen decarboxylase: hemE.
* Protoporphyrin => Magnesium protoporphyrin. ATP + Protoporphyrin + Magnesium cation + H2O <=> ADP + Orthophosphate + Magnesium protoporphyrin + 2 H+ (R03877, EC 6.6.1.1). Catalysed by magnesium chelatase subunit D: LDH80_30025.
* Fe2+ => Fe3+. Oxygen + 4 Fe2+ + 4 H+ <=> 4 Fe3+ + 2 H2O (R00078, EC 1.16.3.1). Catalysed by bacterioferritin: bfr (LDH80_28670).
* Biliverdin => Bilirubin. Bilirubin + Oxidised coenzyme F420-(gamma-Glu)n <=> Biliverdin + Reduced coenzyme F420-(gamma-Glu)n (R12481, EC 1.3.98.-). Catalysed by F420H(2)-dependent biliverdin reductase: LDH80_21320.
* Heme => Heme O. Heme + H2O + trans,trans-Farnesyl diphosphate <=> Heme O + Diphosphate (R07411, EC 2.5.1.141). Catalysed by heme o synthase: LDH80_29665.
* Heme O => Heme A. Heme O + H2O + 2 Acceptor <=> Heme A + 2 Reduced acceptor (R07412, EC 1.17.99.9). Catalysed by heme a synthase: LDH80_29680.
* Heme => Biliverdin + Fe2+. Heme + 6 Reduced ferredoxin + 3 Oxygen + 6 H+ <=> Biliverdin + Fe2+ + CO + 6 Oxidized ferredoxin + 3 H2O (R11579, EC 1.14.15.20). Catalysed by heme oxygenase (biliverdin-producing, ferredoxin): LDH80_27900.
* Cob(I)alamin => Cobamide coenzyme. ATP + Cob(I)alamin <=> Triphosphate + Cobamide coenzyme (R01492, EC 2.5.1.17). Catalysed by cob(I)alamin adenosyltransferase: LDH80_13360; cob(I)alamin adenosyltransferase: cobO.
* Cobinamide => Adenosyl cobinamide. ATP + Cobinamide <=> Triphosphate + Adenosyl cobinamide (R07268, EC 2.5.1.17). Catalysed by cob(I)alamin adenosyltransferase: LDH80_13360; cob(I)alamin adenosyltransferase: cobO.

This pathway is Porphyrin metabolism - Streptomyces tanashiensis.
KEGG pathway staa00860
Class: Metabolism > Metabolism of cofactors and vitamins

Porphyrins are a group of chemical compounds with the backbone ring structure consisting of four linked pyrrole units. Metal complexes of porphyrins, as well as those of corrinoids with the one-carbon shorter ring structure, play important biological roles. They include iron-containing heme, magnesium-containing chlorophyll, nickel-containing coenzyme F430 and cobalt-containing cobamide (such as vitamin B12 coenzyme) as shown in this map.

Modules complete in this genome
* Heme biosynthesis, plants and bacteria, glutamate => heme (M00121)
* Cobalamin biosynthesis, cobyrinate a,c-diamide => cobalamin (M00122)
* Siroheme biosynthesis, glutamyl-tRNA => siroheme (M00846)
* Heme biosynthesis, bacteria, glutamyl-tRNA => coproporphyrin III => heme (M00926)
